Gut microbiome atlas model msp_0690, a genome-scale metabolic model of unclassified Faecalibacterium (metagenomic species pangenome msp_0690): subsystems with one or two reactions
The model file names no subsystems; reactions are grouped by the subsystem or pathway that their identifiers have in BiGG, VMH, KEGG or MetaCyc, so a group may be only a fragment of its pathway.

(aminomethyl)phosphonate degradation
1. Pyrophosphate phosphohydrolase, EC 3.6.1.1
   H2O + PPi => 2 Phosphate + 2 H+  (cytosol)

Taurine and hypotaurine metabolism
1. Acetyl-CoA:orthophosphate acetyltransferase, EC 2.3.1.8
   Phosphate + Acetyl-CoA + H+ <=> CoA + Acetylphosphate  (cytosol)
2. ATP:acetate phosphotransferase, EC 2.7.2.1, 2.7.2.15
   ADP + Acetylphosphate => ATP + Acetate + H+  (cytosol)

superoxide radicals degradation
1. Superoxide:superoxide oxidoreductase, EC 1.15.1.1
   2 O2- => O2 + H2O2  (cytosol)

glucose and glucose-1-phosphate degradation
1. D-Glucose-1-phosphate phosphohydrolase, EC 3.1.3.10
   H2O + Glucose-1-phosphate => Phosphate + D-Glucose + H+  (cytosol)

D-Alanine metabolism
1. L-Alanine racemase, EC 5.1.1.1
   L-Alanine <=> D-Alanine  (cytosol)
2. D-AlanineD-Alanine ligase (ADP-forming), EC 6.3.2.4
   ATP + 2 D-Alanine => ADP + Phosphate + H+ + Ala-Ala  (cytosol)

Synthesis and degradation of ketone bodies
1. (S)-3-Hydroxy-3-methylglutaryl-CoA acetoacetate-lyase, EC 4.1.3.4
   HMG-CoA <=> Acetyl-CoA + Acetoacetate  (cytosol)
2. Succinyl-CoA:3-oxo-acid CoA-transferase, EC 2.8.3.5
   Succinyl-CoA + Acetoacetate <=> Succinate + Acetoacetyl-CoA  (cytosol)

Lysine degradation
1. L-Lysine carboxy-lyase, EC 4.1.1.18
   L-Lysine + H+ => CO2 + Cadaverine  (cytosol)

S-methyl-5-thio-alpha-D-ribose 1-phosphate degradation II
1. O-Acetyl-L-homoserine acetate-lyase (adding methanethiol), EC 2.5.1.49, 4.2.99.10
   MTTL + O-Acetyl-L-homoserine => Acetate + L-Methionine + H+  (cytosol)

sorbitol biosynthesis II
1. D-Glucose:D-fructose oxidoreductase, EC 1.1.99.28
   D-Glucose + D-Fructose => Gluconolactone + Sorbitol  (cytosol)

Biotin metabolism
1. Biotin:CoA ligase (AMP-forming), EC 6.2.1.11, 6.3.4.9, 6.3.4.10, 6.3.4.11, 6.3.4.15
   PPi + Biotinyl-5-AMP => ATP + H+ + BIOT  (cytosol)
2. Biotinyl-5'-AMP:apo-[carboxylase] ligase (AMP-forming), EC 6.3.4.9, 6.3.4.10, 6.3.4.11, 6.3.4.15
   Biotinyl-5-AMP + Apo-[carboxylase] => AMP + Holo-[carboxylase]  (cytosol)

Fatty acid elongation
1. Acetyl-CoA:acetyl-CoA C-acetyltransferase, EC 2.3.1.9, 2.3.1.16
   CoA + 3-Oxohexanoyl-CoA => Acetyl-CoA + Butyryl-CoA  (cytosol)

Aminobenzoate degradation
1. Benzoyl phosphate phosphohydrolase, EC 3.6.1.7
   H2O + Benzoyl phosphate => Phosphate + 2 H+ + Benzoate  (cytosol)
2. rxn07479, EC 1.1.2.-
   FMN + (S)-Mandelate => FMNH2 + Benzoylformate  (cytosol)

succinoglycan biosynthesis
1. UDP galactose:undecaprenyl-phosphate galactose phosphotransferase, EC 2.7.8.6
   UDP-galactose + Undecaprenylphosphate <=> UMP + alpha-D-Galactosyl-diphosphoundecaprenol  (cytosol)

4-hydroxyphenylacetate degradation
1. 4-hydroxy-2-oxo-heptandioate succinate semialdehyde-lyase, EC 4.1.2.-
   4-Hydroxy-2-ketopimelate <=> Pyruvate + 4-Oxobutanoate  (cytosol)

L-idonate degradation
1. D-Gluconate:NAD+ 5-oxidoreductase, EC 1.1.1.69
   NADH + H+ + 5-Dehydrogluconate => NAD + GLCN  (cytosol)
2. D-Gluconate:NADP+ 5-oxidoreductase, EC 1.1.1.69
   NADPH + H+ + 5-Dehydrogluconate => NADP + GLCN  (cytosol)

sedoheptulose bisphosphate bypass
1. ATP:Sedoheptulose 7-phosphate 1-phosphotransferase, EC 2.7.1.11
   ATP + Sedoheptulose7-phosphate => ADP + Sedoheptulose 1,7-bisphosphate  (cytosol)

Fructose and mannose metabolism
1. ATP:D-fructose-1-phosphate 6-phosphotransferase, EC 2.7.1.56
   ATP + D-fructose-1-phosphate => ADP + D-fructose-1,6-bisphosphate  (cytosol)
2. D-Fructose 1-phosphate D-glyceraldehyde-3-phosphate-lyase, EC 4.1.2.13
   D-fructose-1-phosphate => Glycerone-phosphate + D-Glyceraldehyde  (cytosol)

Steroid hormone biosynthesis
1. 5alpha-pregnane-3,20-dione:NADP+ 5-oxidoreductase, EC 1.3.1.30
   NADPH + H+ + Progesterone => NADP + 5alpha-Pregnane-3,20-dione  (cytosol)
2. 5alpha-Dihydrodeoxycorticosterone:NADP+ 5-oxidoreductase, EC 1.3.1.30
   NADPH + H+ + DOC <=> NADP + Allopregnane-21-ol-3,20-dione  (cytosol)

L-lysine biosynthesis I
1. L-Aspartate-4-semialdehyde hydro-lyase (adding pyruvate and, EC 4.2.1.52
   Pyruvate + L-Aspartate4-semialdehyde => 2 H2O + H+ + Dihydrodipicolinate  (cytosol)

C5-Branched dibasic acid metabolism
1. Succinyl-CoA:citramalate CoA-transferase, EC 2.8.3.7
   Succinyl-CoA + Itaconate <=> Succinate + Itaconyl-CoA  (cytosol)

Cyanoamino acid metabolism
1. amygdalin beta-glucosidase, EC 3.2.1.117
   H2O + (R)-Amygdalin => D-Glucose + (R)-Prunasin  (cytosol)
2. (R)-Prunasin beta-D-glucohydrolase, EC 3.2.1.118
   H2O + (R)-Prunasin => D-Glucose + Mandelonitrile  (cytosol)

Phosphonate and phosphinate metabolism
1. CTP:choline-phosphate cytidylyltransferase, EC 2.7.7.15
   CTP + H+ + 2-Trimethylaminoethylphosphonate <=> PPi + CMP-2-trimethylaminoethylphosphonate  (cytosol)
2. acetyl-CoA:demethylphosphinothricin N-acetyltransferase, EC 2.3.1.-, 2.3.1.183
   Acetyl-CoA + Demethylphosphinothricin <=> CoA + N-Adpt  (cytosol)

glycocholate metabolism (bacteria)
1. 3alpha,7alpha,12alpha-Trihydroxy-5beta-cholanate:NAD+, EC 1.1.1.159
   NADH + H+ + 3alpha,12alpha-Dihydroxy-7-oxo-5beta-cholanate => NAD + Cholate  (cytosol)

methylglyoxal degradation VI
1. (R)-Propane-1,2-diol:NAD+ oxidoreductase, EC 1.1.1.77
   NADH + H+ + D-Lactaldehyde => NAD + (R)-1,2-Propanediol  (cytosol)

superpathway of seleno-compound metabolism
1. O3-Acetyl-L-serine acetate-lyase (adding hydrogen sulfide), EC 2.5.1.47
   O-Acetyl-L-serine + Selenide <=> Acetate + H+ + Selenocysteine  (cytosol)

D-Arginine and D-ornithine metabolism
1. D-threo-2,4-diaminopentanoate:NADP+ oxidoreductase(phosphorylating), EC 1.2.1.12, 1.4.1.12
   H2O + NADP + 2,4-Diaminopentanoate <=> NADPH + NH3 + H+ + 2-Amino-4-oxopentanoate  (cytosol)

enterobacterial common antigen biosynthesis
1. dTDP-4-amino-4,6-dideoxy-D-galactose:2-oxoglutarate aminotransferase, EC 2.6.1.59, 2.6.1.33
   2-Oxoglutarate + dTDP-4-amino-4,6-dideoxy-D-galactose => L-Glutamate + dTDP-4-oxo-6-deoxy-D-glucose  (cytosol)

lactose degradation II
1. 3-Ketolactose galactohydrolase, EC 3.2.1.23
   H2O + 3-Ketolactose => beta-D-Glucose + 3-Keto-beta-D-galactose  (cytosol)

acetyl-CoA fermentation to butanoate II
1. (S)-3-Hydroxybutanoyl-CoA:NADP+ oxidoreductase, EC 1.1.1.157
   NADPH + H+ + Acetoacetyl-CoA => NADP + 3-Hydroxybutanoyl-CoA  (cytosol)

Butirosin and neomycin biosynthesis
1. FMNH2:NAD+ oxidoreductase, EC 1.5.1.29
   NADH + FMN + H+ => NAD + FMNH2  (cytosol)
2. FMNH2:NADP+ oxidoreductase, EC 1.5.1.29
   NADPH + FMN + H+ => NADP + FMNH2  (cytosol)

Biosynthesis of ansamycins
1. sedoheptulose-7-phosphate:D-glyceraldehyde-3-phosphate, EC 2.2.1.1
   ribose-5-phosphate + Aminofructose 6-phosphate => Sedoheptulose7-phosphate + Iminoerythrose 4-phosphate  (cytosol)

Biosynthesis of vancomycin group antibiotics
1. rxn04482
   FMN + (S)-4-Hydroxymandelate => FMNH2 + 4-Hydroxybenzoylformate  (cytosol)

Naphthalene degradation
1. alcohol:NAD+ oxidoreductase, EC 1.1.1.1
   NADH + H+ + 1-Naphthaldehyde => NAD + 1-Naphthalenemethanol  (cytosol)
2. alcohol:NAD+ oxidoreductase, EC 1.1.1.1
   NADH + H+ + 2-Naphthaldehyde => NAD + (2-Naphthyl)methanol  (cytosol)

Metabolism of xenobiotics by cytochrome P450
1. 1,2-Dihydronaphthalene-1,2-diol dehydrogenase, EC 1.3.1.20
   NADP + 1,2-Dihydronaphthalene-1,2-diol => NADPH + H+ + 1,2-Naphthalenediol  (cytosol)

kojibiose degradation
1. 2-alpha-D-glucosyl-D-glucose:phosphate beta-D-glucosyltransferase, EC 2.4.1.230
   Phosphate + H+ + 2-alpha-D-Glucosyl-D-glucose <=> D-Glucose + beta-D-Glucose 1-phosphate  (cytosol)

long-chain fatty acid activation
1. fatty-acid--CoA ligase (tetradecanoate), EC 6.2.1.3
   ATP + CoA + H+ + Myristic acid => PPi + AMP + Myristoyl-CoA  (cytosol)

S-adenosyl-L-methionine cycle I
1. S-(5-deoxy-D-ribos-5-yl)-L-homocysteine homocysteine-lyase, EC 4.4.1.21
   S-Ribosylhomocysteine => Homocysteine + 4-5-dihydroxy-2-3-pentanedione  (cytosol)

Ether lipid metabolism
1. Acetyl-CoA:1-alkyl-sn-glycero-3-phosphate 2-O-acetyltransferase, EC 2.3.1.51
   Acyl-CoA + 1-Alkyl-sn-glycero-3-phosphate => CoA + 2-Acyl-1-alkyl-sn-glycero-3-phosphate  (cytosol)

Lipopolysaccharide biosynthesis
1. (R)-3-Hydroxytetradecanoly-[acyl-carrier-protein]:UDP-N-acetyl-, EC 2.3.1.129
   UDP-N-acetylglucosamine + HMA => UDP-3-O-(beta-hydroxymyristoyl)-N-acetylglucosamine + ACP  (cytosol)

UREA CYCLE
1. rxn07456, EC 6.3.5.5
   2 ATP + NH3 + H2CO3 => 2 ADP + Phosphate + H+ + Carbamoylphosphate  (cytosol)

vancomycin resistance I
1. D-Ala-D-Ala dipeptidase, EC 3.4.13.22, 3.4.17.14
   H2O + Ala-Ala <=> 2 D-Alanine  (cytosol)

Biosynthesis of unsaturated fatty acids
1. rxn07573, EC 1.1.1.-
   NADPH + H+ + 3-Oxostearoyl-CoA => NADP + 3-Hydroxystearoyl-CoA  (cytosol)

superpathway of fatty acid biosynthesis II (plant)
1. enoyl-[acyl-carrier-protein] reductase (NADH) (n-C16:0), EC 1.3.1.9
   NADH + H+ + (2E)-Hexadecenoyl-[acp] => NAD + Palmitoyl-ACP  (cytosol)

superpathway of branched chain amino acid biosynthesis
1. ketol-acid reductoisomerase (2-Acetolactate), EC 1.1.1.86
   NADPH + H+ + 2-Aceto-2-hydroxybutanoate => NADP + 2,3-Dihydroxy-3-methylvalerate  (cytosol)

superpathway of phospholipid biosynthesis I (bacteria)
1. stearoyl-glycerol-3-phosphate O-acyltransferase, EC 2.3.1.15
   Glycerol-3-phosphate + strcoa => CoA + 1-octadecanoyl-sn-glycerol 3-phosphate  (cytosol)

Flavone and flavonol biosynthesis
1. beta-D-glucuronoside glucuronosohydrolase, EC 3.2.1.31
   H2O + Luteolin 7-O-[beta-D-glucuronosyl-(1->2)-beta-D-glucuronide]-4'-O-beta-D- glucuronide => Glucuronate + Luteolin 7-O-beta-D-diglucuronide  (cytosol)

1,5-anhydrofructose degradation
1. 1,5-anhydro-D-mannitol:NADP+ oxidoreductase, EC 1.1.1.292
   NADPH + H+ + 1,5-Anhydro-D-fructose => NADP + 1,5-Anhydro-D-mannitol  (cytosol)

sulfide oxidation III (persulfide dioxygenase)
1. S-sulfanylglutathione:oxygen oxidoreductase, EC 1.13.11.18
   H2O + O2 + S-Sulfanylglutathione => GSH + Sulfite  (cytosol)

Polyketide sugar unit biosynthesis
1. dTDP-4-oxo-2,6-dideoxy-D-glucose:NADP+ 3-oxidoreductase, EC 1.1.1.-
   NADPH + H+ + dTDP-3,4-dioxo-2,6-dideoxy-D-glucose <=> NADP + dTDP-4-oxo-2,6-dideoxy-D-glucose  (cytosol)

ATP biosynthesis
1. ATP synthase (four protons for one ATP) (periplasm), EC 3.6.3.14, 7.1.2.2
   ADP [cytosol] + Phosphate [cytosol] + 4 H+ [extracellularC] => H2O [cytosol] + ATP [cytosol] + 3 H+ [cytosol]

L-leucine degradation I
1. 4-Methyl-2-oxopentanoate:NAD+ oxidoreductase, EC 1.2.1.25
   ADP + Phosphate + Isovaleryl-CoA => ATP + CoA + Isovaleric acid  (cytosol)